A6J025
Organism: Rattus norvegicus (translated from human by orthology)
Evidence: text mining, prediction, high-throughput screens or automatic expansion of pathway diagrams; not curated as such by hand
Identifier: A6J025

Text-mined or predicted regulation:
- Transcription factors without a cited paper, each regulates transcription of A6J025: A0A8I5ZMQ8, A6KC47, Egr1, Fos, Mitf, Tfap2c, Zfp263 [PAZAR, DoRothEA confidence D]; Esr1 [HOCOMOCO, PAZAR, DoRothEA confidence C]; Mynn, Smad5, Usf2, Zbtb7a [ReMap, DoRothEA confidence D]